# Lipoic acid metabolism - Streptococcus thermophilus MN-ZLW-002
KEGG pathway stw00785
Organism: Streptococcus thermophilus MN-ZLW-002 (Prokaryotes > Bacteria > Bacilli > Streptococcus)
Derived from the reference map by orthology, which does not show that the pathway is active here.
Class: Metabolism > Metabolism of cofactors and vitamins

## Pyruvate oxidation, pyruvate => acetyl-CoA (module M00307, complete in this genome)
1) Pyruvate + Thiamin diphosphate => 2-(alpha-Hydroxyethyl)thiamine diphosphate. Pyruvate + Thiamin diphosphate <=> 2-(alpha-Hydroxyethyl)thiamine diphosphate + CO2 (R00014, EC 1.2.4.1). Catalysed by pyruvate dehydrogenase E1 component subunit alpha: Y1U_C0871; pyruvate dehydrogenase E1 component subunit beta: Y1U_C0872.
2) 2-(alpha-Hydroxyethyl)thiamine diphosphate + Enzyme N6-(lipoyl)lysine <=> [Dihydrolipoyllysine-residue acetyltransferase] S-acetyldihydrolipoyllysine + Thiamin diphosphate (R03270, EC 1.2.4.1). Catalysed by pyruvate dehydrogenase E1 component subunit alpha: Y1U_C0871; pyruvate dehydrogenase E1 component subunit beta: Y1U_C0872.
3) [Dihydrolipoyllysine-residue acetyltransferase] S-acetyldihydrolipoyllysine => Acetyl-CoA + Enzyme N6-(dihydrolipoyl)lysine. Acetyl-CoA + Enzyme N6-(dihydrolipoyl)lysine <=> CoA + [Dihydrolipoyllysine-residue acetyltransferase] S-acetyldihydrolipoyllysine (R02569, EC 2.3.1.12). Catalysed by pyruvate dehydrogenase E2 component (dihydrolipoyllysine-residue acetyltransferase): Y1U_C0873.
* Alternative to steps 1-3: Pyruvate => Acetyl-CoA. Pyruvate + CoA + NAD+ <=> Acetyl-CoA + CO2 + NADH + H+ (R00209, EC 1.2.1.104). Catalysed by pyruvate dehydrogenase E1 component subunit alpha: Y1U_C0871; pyruvate dehydrogenase E1 component subunit beta: Y1U_C0872; dihydrolipoyl dehydrogenase: Y1U_C0874; pyruvate dehydrogenase E2 component (dihydrolipoyllysine-residue acetyltransferase): Y1U_C0873.
4) Enzyme N6-(dihydrolipoyl)lysine <=> Enzyme N6-(lipoyl)lysine. Enzyme N6-(dihydrolipoyl)lysine + NAD+ <=> Enzyme N6-(lipoyl)lysine + NADH + H+ (R07618, EC 1.8.1.4). Catalysed by dihydrolipoyl dehydrogenase: Y1U_C0874.

## Further reactions
* Dihydrolipoylprotein <=> Lipoylprotein. Dihydrolipoylprotein + NAD+ <=> Lipoylprotein + NADH + H+ (R03815, EC 1.8.1.4). Catalysed by dihydrolipoyl dehydrogenase: Y1U_C0874.
* (R)-Lipoate => Lipoyl-AMP. ATP + (R)-Lipoate <=> Diphosphate + Lipoyl-AMP (R07770, EC 6.3.1.20). Catalysed by lipoate---protein ligase: Y1U_C0889.
* Octanoic acid => [Lipoyl-carrier protein E2]-N6-octanoyl-L-lysine. ATP + Octanoic acid + Lipoyl-carrier protein E2 <=> [Lipoyl-carrier protein E2]-N6-octanoyl-L-lysine + AMP + Diphosphate (R12429, EC 6.3.1.20). Catalysed by lipoate---protein ligase: Y1U_C0889.
* (R)-Lipoate => Lipoylprotein. ATP + (R)-Lipoate + Glycine cleavage system H <=> Lipoylprotein + AMP + Diphosphate (R12433, EC 6.3.1.20). Catalysed by lipoate---protein ligase: Y1U_C0889.
* Dihydrolipoate => Dihydrolipoyl-AMP. ATP + Dihydrolipoate <=> Dihydrolipoyl-AMP + Diphosphate (R12434). Catalysed by lipoate---protein ligase: Y1U_C0889.
* (R)-Lipoate => Enzyme N6-(lipoyl)lysine. ATP + (R)-Lipoate + Lipoyl-carrier protein E2 <=> Enzyme N6-(lipoyl)lysine + AMP + Diphosphate (R12449, EC 6.3.1.20). Catalysed by lipoate---protein ligase: Y1U_C0889.

## Modules complete in this genome
* Pyruvate oxidation, pyruvate => acetyl-CoA (M00307)
